Pathway: Protein export - Candidatus Nitricoxidivorans perseverans
KEGG pathway npv03060
Organism: Candidatus Nitricoxidivorans perseverans (Prokaryotes > Bacteria > Betaproteobacteria > Nitricoxidivorans)
Projected from a reference pathway through KEGG orthologs, so not all of it need apply to this organism.
Class: Genetic Information Processing > Folding, sorting and degradation

[Genes]
* secY (OHM77_11715): preprotein translocase subunit SecY [K03076]
* secE (OHM77_11550): preprotein translocase subunit SecE [K03073]
* secG (OHM77_13370): preprotein translocase subunit SecG [K03075]
* secD (OHM77_06195): protein translocase subunit SecD [K03072]
* secF (OHM77_06200): protein translocase subunit SecF [K03074]
* yajC (OHM77_06190): preprotein translocase subunit YajC [K03210]
* yidC (OHM77_09240): membrane protein insertase YidC [K03217]
* secA (OHM77_12065): preprotein translocase subunit SecA [K03070; EC 7.4.2.8]
* secB (OHM77_10875): protein-export chaperone SecB [K03071]
* ffh (OHM77_11090): signal recognition particle protein [K03106; EC 3.6.5.4]
* ffs (OHM77_01440): signal recognition particle sRNA small type [K01983]
* ftsY (OHM77_08570): signal recognition particle-docking protein FtsY [K03110]
* tatA (OHM77_06715): Sec-independent protein translocase subunit TatA [K03116]
* tatB (OHM77_06710): Sec-independent protein translocase protein TatB [K03117]
* tatC (OHM77_06705): twin-arginine translocase subunit TatC [K03118]
* lepB (OHM77_03290): signal peptidase I [K03100; EC 3.4.21.89]
* lspA (OHM77_12900): signal peptidase II [K03101; EC 3.4.23.36]
